Selenocompound metabolism in unclassified Muribaculaceae (metagenomic species pangenome msp_1371)
Subsystem of Gut microbiome atlas model msp_1371, a genome-scale metabolic model of unclassified Muribaculaceae (metagenomic species pangenome msp_1371). It holds 3 reactions.
The model file names no subsystems; reactions are grouped by the subsystem or pathway that their identifiers have in BiGG, VMH, KEGG or MetaCyc, so a group may be only a fragment of its pathway.

reaction | equation | compartment | EC | gene rule | PMID
rxn03373: ATP:sulfate adenylyltransferase | ATP + Selenate ⇌ PPi + Adenylylselenate | cytosol | 2.7.7.4 | - | -
rxn03379: Selenocystathionine L-homocysteine-lyase (deaminating) | H2O + Selenocystathionine → NH3 + Pyruvate + Selenohomocysteine | cytosol | 4.4.1.8 | - | -
rxn11571: Hydrogen selenide:NADP+ oxidoreductase | 3 NADPH + 3 H+ + Selenite → 3 H2O + 3 NADP + Selenide | cytosol | 1.8.1.- | - | -